Organism: Dehalogenimonas etheniformans GP, genome GCF_014672715.2 (Chloroflexota); 8 of 11 orthologous groups of one pathway present.

- PrsA, Phosphoribosylpyrophosphate synthetase (COG0462; EC 2.7.6.1): HX448_RS07615 (WP_102331674.1, 314 aa)
  D-ribose 5-phosphate + ATP = 5-phospho-alpha-D-ribose 1-diphosphate + AMP + H(+)
- HisG, ATP phosphoribosyltransferase (COG0040; EC 2.4.2.17): HX448_RS03565 (WP_102330796.1, 465 aa)
  1-(5-phospho-beta-D-ribosyl)-ATP + diphosphate = 5-phospho-alpha-D-ribose 1-diphosphate + ATP
- HisI1, Phosphoribosyl-AMP cyclohydrolase (COG0139; EC 3.5.4.19): HX448_RS07415 (WP_102331635.1, 116 aa)
  1-(5-phospho-beta-D-ribosyl)-5'-AMP + H2O = 1-(5-phospho-beta-D-ribosyl)-5-[(5-phospho-beta-D-ribosylamino)methylideneamino]imidazole-4-carboxamide
- HisA, Phosphoribosylformimino-5-aminoimidazole carboxamide ribonucleotide (ProFAR) isomerase (COG0106; EC 5.3.1.16): HX448_RS07410 (WP_226846707.1, 243 aa)
  1-(5-phospho-beta-D-ribosyl)-5-[(5-phospho-beta-D-ribosylamino)methylideneamino]imidazole-4-carboxamide = 5-[(5-phospho-1-deoxy-D-ribulos-1-ylimino)methylamino]-1-(5-phospho-beta-D-ribosyl)imidazole-4-carboxamide
- HisF, Imidazole glycerol-phosphate, synthase subunit (COG0107; EC 4.3.2.10): HX448_RS05295 (WP_102330286.1, 252 aa)
  5-[(5-phospho-1-deoxy-D-ribulos-1-ylimino)methylamino]-1-(5-phospho-beta-D-ribosyl)imidazole-4-carboxamide + L-glutamine = D-erythro-1-(imidazol-4-yl)glycerol 3-phosphate + 5-amino-1-(5-phospho-beta-D-ribosyl)imidazole-4-carboxamide + L-glutamate + H(+)
- HisH, Imidazole glycerol-phosphate synthase, glutamine amidotransferase subunit (COG0118; EC 4.3.2.10): HX448_RS05310 (WP_102330283.1, 213 aa)
  5-[(5-phospho-1-deoxy-D-ribulos-1-ylimino)methylamino]-1-(5-phospho-beta-D-ribosyl)imidazole-4-carboxamide + L-glutamine = D-erythro-1-(imidazol-4-yl)glycerol 3-phosphate + 5-amino-1-(5-phospho-beta-D-ribosyl)imidazole-4-carboxamide + L-glutamate + H(+)
- HisB2, Imidazole glycerol-phosphate dehydratase (COG0131; EC 4.2.1.19): HX448_RS03580 (WP_102330798.1, 195 aa)
  D-erythro-1-(imidazol-4-yl)glycerol 3-phosphate = 3-(imidazol-4-yl)-2-oxopropyl phosphate + H2O
- HisD, Histidinol dehydrogenase (COG0141; EC 1.1.1.23): HX448_RS03570 (WP_102330797.1, 425 aa)
  L-histidinol + 2 NAD(+) + H2O = L-histidine + 2 NADH + 3 H(+)
Not found in this genome: HisI2 (COG0140), HisB1/GmhB (COG0241), HIS2 (COG1387)

Pathway or system: Histidine biosynthesis.
